Pathway: Biotin metabolism - Arthrobacter oryzae
KEGG pathway aod00780
Organism: Arthrobacter oryzae (Prokaryotes > Bacteria > Actinomycetota > Arthrobacter)
Derived from the reference map by orthology, which does not show that the pathway is active here.
Class: Metabolism > Metabolism of cofactors and vitamins

Reactions:
* Malonyl-[acp] methyl ester => 3-Ketoglutaryl-[acp] methyl ester. Malonyl-[acp] methyl ester + Malonyl-[acyl-carrier protein] <=> 3-Ketoglutaryl-[acp] methyl ester + CO2 + Acyl-carrier protein (R10115, EC 2.3.1.179). Catalysed by 3-oxoacyl-[acyl-carrier-protein] synthase II: Q8Z05_09605, fabF (Q8Z05_20510).
* 3-Ketoglutaryl-[acp] methyl ester => 3-Hydroxyglutaryl-[acp] methyl ester. 3-Ketoglutaryl-[acp] methyl ester + NADPH + H+ <=> 3-Hydroxyglutaryl-[acp] methyl ester + NADP+ (R10116, EC 1.1.1.100). Catalysed by 3-oxoacyl-[acyl-carrier protein] reductase: Q8Z05_02170, Q8Z05_16620, fabG (Q8Z05_16845), fabG (Q8Z05_18550), Q8Z05_18675.
* Glutaryl-[acp] methyl ester => 3-Ketopimeloyl-[acp] methyl ester. Glutaryl-[acp] methyl ester + Malonyl-[acyl-carrier protein] <=> 3-Ketopimeloyl-[acp] methyl ester + CO2 + Acyl-carrier protein (R10119, EC 2.3.1.179). Catalysed by 3-oxoacyl-[acyl-carrier-protein] synthase II: Q8Z05_09605, fabF.
* 3-Ketopimeloyl-[acp] methyl ester => 3-Hydroxypimeloyl-[acp] methyl ester. 3-Ketopimeloyl-[acp] methyl ester + NADPH + H+ <=> 3-Hydroxypimeloyl-[acp] methyl ester + NADP+ (R10120, EC 1.1.1.100). Catalysed by 3-oxoacyl-[acyl-carrier protein] reductase: Q8Z05_02170, Q8Z05_16620, fabG, Q8Z05_18675.
* Dethiobiotin => Biotin. Dethiobiotin + Sulfur donor + 2 S-Adenosyl-L-methionine + 2 e- + 2 H+ <=> Biotin + 2 L-Methionine + 2 5'-Deoxyadenosine (R01078, EC 2.8.1.6). Catalysed by biotin synthase: bioB (Q8Z05_12350).
* Biotin => Biotinyl-5'-AMP. ATP + Biotin <=> Diphosphate + Biotinyl-5'-AMP (R01074, EC 6.3.4.15). Catalysed by BirA family transcriptional regulator, biotin operon repressor / biotin---[acetyl-CoA-carboxylase] ligase: Q8Z05_14255.
* Biotinyl-5'-AMP => Holo-[carboxylase]. Biotinyl-5'-AMP + Apo-[carboxylase] <=> AMP + Holo-[carboxylase] (R05145, EC 6.3.4.15). Catalysed by BirA family transcriptional regulator, biotin operon repressor / biotin---[acetyl-CoA-carboxylase] ligase: Q8Z05_14255.
